Organism: Zea mays HP301
Source: MaizeGDB_E2P2_HP301 E2P2 pathway table (computationally predicted pathway/genome database)

Steps:
1. GTP + H2O => H+ + formate + 7,8-dihydroneopterin 3'-triphosphate (EC 3.5.4.16)
   enzyme: GTP cyclohydrolase I, encoded by Zm00027ab067760, Zm00027ab439400
2. 7,8-dihydroneopterin 3'-triphosphate + H2O => H+ + 7,8-dihydroneopterin 3'-phosphate + diphosphate (EC 3.6.1.67)
   no enzyme is linked to this step in the database
3. 7,8-dihydroneopterin 3'-phosphate + H2O => D-erythro-7,8-dihydroneopterin + phosphate (EC 3.6.1)
   no enzyme is linked to this step in the database
4. D-erythro-7,8-dihydroneopterin => glycolaldehyde + 6-(hydroxymethyl)-7,8-dihydropterin (EC 4.1.2.25)
   enzyme: dihydroneopterin aldolase, encoded by Zm00027ab039920, Zm00027ab040030, Zm00027ab418950
5. 6-(hydroxymethyl)-7,8-dihydropterin + ATP => H+ + (7,8-dihydropterin-6-yl)methyl diphosphate + AMP (EC 2.7.6.3)
   enzyme: 2-amino-4-hydroxy-6-hydroxymethyldihydropteridine diphosphokinase, encoded by Zm00027ab324570
6. chorismate + L-glutamine => 4-amino-4-deoxychorismate + L-glutamate (EC 2.6.1.85)
   enzyme: aminodeoxychorismate synthase, encoded by Zm00027ab278000
7. 4-amino-4-deoxychorismate => H+ + 4-aminobenzoate + pyruvate (EC 4.1.3.38)
   enzyme: aminodeoxychorismate lyase, encoded by Zm00027ab119290, Zm00027ab198040, Zm00027ab242200
8. (7,8-dihydropterin-6-yl)methyl diphosphate + 4-aminobenzoate => 7,8-dihydropteroate + diphosphate (EC 2.5.1.15)
   enzyme: dihydropteroate synthase, encoded by Zm00027ab324570
   follows step 5
9. L-glutamate + 7,8-dihydropteroate + ATP => H+ + 7,8-dihydrofolate monoglutamate + phosphate + ADP (EC 6.3.2.12)
   enzyme: dihydrofolate synthase, encoded by Zm00027ab138750, Zm00027ab415850
10. a 7,8-dihydrofolate + NADPH + H+ => a tetrahydrofolate + NADP+ (EC 1.5.1.3)
   enzyme: dihydrofolate reductase, encoded by Zm00027ab027130, Zm00027ab081530, Zm00027ab112260, Zm00027ab113380, Zm00027ab171850, Zm00027ab182280, Zm00027ab282930, Zm00027ab282940, Zm00027ab336000
11. a tetrahydrofolate + L-glutamate + ATP => a tetrahydrofolate + ADP + phosphate (EC 6.3.2.17)
   enzyme: tetrahydrofolate synthase, encoded by Zm00027ab018200, Zm00027ab044570, Zm00027ab051540, Zm00027ab080810, Zm00027ab153140, Zm00027ab363870, Zm00027ab409510
12. 5,6,7,8-tetrahydrofolate + L-glutamate + ATP => 2 H+ + THF-L-glutamate + ADP + phosphate (EC 6.3.2.17)
   enzyme: tetrahydrofolate synthase, encoded by Zm00027ab018200, Zm00027ab044570, Zm00027ab051540, Zm00027ab080810, Zm00027ab153140, Zm00027ab363870, Zm00027ab409510
   follows step 10
13. UDP-α-D-glucose + 4-aminobenzoate => p-aminobenzoate-β-D-glucopyranosyl ester + UDP
   no enzyme is linked to this step in the database
   follows step 7
14. a 5,10-methenyltetrahydrofolate + H2O <=> an N10-formyltetrahydrofolate + H+ (EC 3.5.4.9)
   enzyme: methenyltetrahydrofolate cyclohydrolase, encoded by Zm00027ab098880, Zm00027ab212170, Zm00027ab359380
15. an N10-formyltetrahydrofolate + ADP + phosphate <=> a tetrahydrofolate + ATP + formate (EC 6.3.4.3)
   enzyme: formate--tetrahydrofolate ligase, encoded by Zm00027ab319190

Genes (32): Zm00027ab067760, Zm00027ab439400, Zm00027ab039920, Zm00027ab040030, Zm00027ab418950, Zm00027ab324570, Zm00027ab278000, Zm00027ab119290, Zm00027ab198040, Zm00027ab242200, Zm00027ab138750, Zm00027ab415850, Zm00027ab027130, Zm00027ab081530, Zm00027ab112260, Zm00027ab113380, Zm00027ab171850, Zm00027ab182280, Zm00027ab282930, Zm00027ab282940, Zm00027ab336000, Zm00027ab018200, Zm00027ab044570, Zm00027ab051540, Zm00027ab080810, Zm00027ab153140, Zm00027ab363870, Zm00027ab409510, Zm00027ab098880, Zm00027ab212170, Zm00027ab359380, Zm00027ab319190

The pathway described above is: tetrahydrofolate biosynthesis II

Identifier: PWY-3742
Pathway class: Folate Biosynthesis
Evidence in the reference record: computational

Summary (from the reference record of this pathway):
General information: Tetrahydrofolate (vitamin B9) and its derivatives, commonly termed folates, are vital cofactors for enzymes mediating one-carbon-transfer reactions [PMID 9190084] [PMID 10785666]. Folates are involved in a wide range of key metabolic functions including the biosynthesis of methionine, purines, thymidylate and panthotenate. In plants folates are also involved in photorespiration, amino acid metabolism and chloroplastic protein biosynthesis [PMID 11960743] [PMID 12644692]. The fluxes through C1 pathways mediated by folates are especially high for methylated compounds such as the secondary metabolites lignin, alkaloids and betaines and for primary metabolites such as choline, pectine and chlorophyll [PMID 11337394]. Although the biosynthetic steps in microbial folate biosynthesis essentially mirror the plant variant several differences are noteworthy. In contrast to the bacteria pathway (superpathway of tetrahydrofolate biosynthesis and salvage) which predominantly takes place in the cytosol, the plant variant of tetrahydrofolate biosynthesis is split between three subcellular compartments [PMID 11960743]. Several plant enzymes involved in the tetrahydrofolate biosynthesis differ from their microbial counterparts with regard to functionality, regulation and composition [PMID 9190084] [PMID 14745019] [PMID 15500462]. Plants prefer the polyglutamylated forms of folates (compare folate polyglutamylation, folate polyglutamylation II) since the turnover rate of those compounds is markedly increased [PMID 9190084] and meets the high demands for folates as observed in plants [PMID 11960743]. In addition the conjugated forms of folate facilitate the retention of the vitamin within the cell and its subcellular compartments [PMID 1916088]. Bacteria, fungi, and plants synthesize folates de novo, but humans are unable to synthesize folate and need a dietary supply. Lack of folate is the most serious vitamin deficiency decease for humans and results in reduced DNA synthesis and cell division rate. Folates are, to a varying degree, all unstable, due to the oxidative cleavage into pteridine and pPABA glutamate moieties which is additionally promoted by light. The high demand for folate in fundamental metabolic processes and their chemical susceptibility to oxygen and light may be part of the difficulties to prevent folate deficiency even in highly developed countries and has aroused intensive research to genetically engineer the folate biosynthetic pathway. Special information: Folates are tripartite molecules and are made up of pterin, p-aminobenzoate (pABA) and glutamate moieties. In plants the pterin moiety is formed from GTP in the cytosol, which couples to pABA (synthesized in plastids) in mitochondria followed by subsequent glutamylation and reduction steps which may take place in cytosol, mitochondria and plastids [PMID 11960743] [PMID 11752472]. The one-carbon units are either attached to the N-5 of the pterin moiety, to the N-10 of the pAPA moiety or are brigded in between those two (e.g. 5,10-methenyl or methylene-THF). Increased efforts in research to unravel the plant folate biosynthesis have recently resulted in the cloning of the missing plant enzymes - aminodeoxychorismate synthase (ADCS) [PMID 14745019], aminodeoxychorismate lyase (ADC lyase) [PMID 15500462] and dihydroneopterin aldolase (DHN aldolase) [PMID 15107504] [PMID 15165863]completing the enzymatic steps in folate biosynthesis. In the pABA branch a reaction unique to plants has been identified, which reversibly converts pABA to its glucose ester by a cytosolic glucosyltransferase. It has been shown that most of the pAPA in plants exists as glucose ester. Although the physiological function of this reaction remains to be elucidated the glucose ester was proposed to be involved in storage and transportation processes of pAPA [PMID 12668665]. The complete set of folate enzymes is only present in mitochondria. However, the recent discovery that folylpolyglutamate synthases are present in cytosol, mitochondria and plastids with each of them encoded by a different gene in Arabidopsis thaliana [PMID 11752472] points to the fact that at least parts of the pathway can be carried out independently in those compartments. Interestingly, the enzyme hydrolyzing the polyglutamylated folates (γ-glutamyl hydrolase) has been found to be an extracellular enzyme in plants [PMID 8912628]. Consequently, the transport and exact conversion of folates and their derivatives within the different cell compartments and their regulation pattern remains to be clarified before successfully attempting the endeavor to genetically engineer this pathway.
